# 27 > 1 > 1 > 2

Organism: Solanum tuberosum
Source: MapMan bin assignment (Mercator4 v7, UniTato)

Genes assigned to this bin (1):
- Soltu.DM.03G024710

Identifier: 27.1.1.2
Parent bin: Multi-process regulation > circadian clock system > core oscillator protein activity
